MapMan bin: Cellular respiration > pyruvate oxidation > mitochondrial pyruvate dehydrogenase complex > regulation
Species: Gossypium hirsutum
Database: MapMan bin assignment (PLAZA 5.0)
Identifier: 2.2.1.4
Parent bin: Cellular respiration > pyruvate oxidation > mitochondrial pyruvate dehydrogenase complex
Child terms with annotated genes: Cellular respiration > pyruvate oxidation > mitochondrial pyruvate dehydrogenase complex > regulation > pyruvate dehydrogenase kinase (4)

Cellular respiration > pyruvate oxidation > mitochondrial pyruvate dehydrogenase complex > regulation > pyruvate dehydrogenase kinase (4):
Gohir.A01G036300, Gohir.A10G176400, Gohir.D01G023600, Gohir.D10G183100
